A KEGG organism pathway
Organism: Thermostichus vulcanus (Prokaryotes > Bacteria > Cyanobacteriota > Thermostichus)
Derived from the reference map by orthology, which does not show that the pathway is active here.

[Reactions]
2,5-Dichloro-carboxymethylenebut-2-en-4-olide => 2,5-Dichloro-4-oxohex-2-enedioate. 2,5-Dichloro-carboxymethylenebut-2-en-4-olide + H2O <=> 2,5-Dichloro-4-oxohex-2-enedioate (R06835, EC 3.1.1.45). Catalysed by carboxymethylenebutenolidase: NIES2134_111250.
cis-2-Chloro-4-carboxymethylenebut-2-en-1,4-olide => 2-Chloromaleylacetate. cis-2-Chloro-4-carboxymethylenebut-2-en-1,4-olide + H2O <=> 2-Chloromaleylacetate (R05511, EC 3.1.1.45). Catalysed by carboxymethylenebutenolidase: NIES2134_111250.
trans-4-Carboxymethylenebut-2-en-4-olide => 2-Maleylacetate. trans-4-Carboxymethylenebut-2-en-4-olide + H2O <=> 2-Maleylacetate (R06838, EC 3.1.1.45). Catalysed by carboxymethylenebutenolidase: NIES2134_111250.
cis-4-Carboxymethylenebut-2-en-4-olide => 2-Maleylacetate. cis-4-Carboxymethylenebut-2-en-4-olide + H2O <=> 2-Maleylacetate (R03893, EC 3.1.1.45). Catalysed by carboxymethylenebutenolidase: NIES2134_111250.
Protoanemonin => cis-Acetylacrylate. Protoanemonin + H2O <=> cis-Acetylacrylate (R05510, EC 3.1.1.45). Catalysed by carboxymethylenebutenolidase: NIES2134_111250.
2,3,5-Trichlorodienelactone => 2,3,5-Trichloromaleylacetate. 2,3,5-Trichlorodienelactone + H2O <=> 2,3,5-Trichloromaleylacetate (R09136, EC 3.1.1.45). Catalysed by carboxymethylenebutenolidase: NIES2134_111250.

Name of this pathway: Chlorocyclohexane and chlorobenzene degradation - Thermostichus vulcanus
KEGG pathway tvn00361
Class: Metabolism > Xenobiotics biodegradation and metabolism
